Glycosphingolipid biosynthesis - lacto and neolacto series - Delphinapterus leucas (beluga whale)
KEGG pathway dle00601
Organism: Delphinapterus leucas (beluga whale) (Eukaryotes > Animals > Mammals > Artiodactyla)
The steps and any description are KEGG's general ones. This genome's genes are matched to them by orthology.
Class: Metabolism > Glycan biosynthesis and metabolism

Glycosphingolipid biosynthesis, lacto-series, LacCer => Lc4Cer (module M00070, complete in this genome):
(1) Lactosylceramide => Lc3Cer. UDP-N-acetyl-D-glucosamine + Lactosylceramide <=> UDP + Lc3Cer (R05971, EC 2.4.1.206). Catalysed by beta-1,3-N-acetylglucosaminyltransferase 5: B3GNT5 (111173504).
(2) Lc3Cer => Lc4Cer. UDP-D-galactose + Lc3Cer <=> UDP + Lc4Cer (R06006, EC 2.4.1.86). Catalysed by beta-1,3-galactosyltransferase 5: B3GALT5 (111163863); beta-1,3-galactosyltransferase 1: B3GALT1 (111172823); beta-1,3-galactosyltransferase 2: B3GALT2 (111177451).

Further reactions:
* Lc3Cer => Paragloboside. UDP-D-galactose + Lc3Cer <=> UDP + Paragloboside (R05977, EC 2.4.1.275, 2.4.1.-). Catalysed by beta-1,4-galactosyltransferase 1: B4GALT1 (111163203); beta-1,4-galactosyltransferase 2: B4GALT2 (111175715); beta-1,4-galactosyltransferase 3: B4GALT3 (111167059), 111181131; beta-1,4-galactosyltransferase 4: B4GALT4 (111166843).
* Lc4Cer => 3'-isoLM1. CMP-N-acetylneuraminate + Lc4Cer <=> CMP + 3'-isoLM1 (R06153, EC 2.4.3.6). Catalysed by N-acetyllactosaminide alpha-2,3-sialyltransferase (sialyltransferase 6): ST3GAL3 (111175708); beta-galactoside alpha-2,3-sialyltransferase (sialyltransferase 4C): ST3GAL4 (111165485).
* Lc4Cer => IV2Fuc-Lc4Cer. GDP-L-fucose + Lc4Cer <=> GDP + IV2Fuc-Lc4Cer (R06156, EC 2.4.1.69). Catalysed by galactoside 2-L-fucosyltransferase 1/2: FUT1 (111180647), FUT2 (111180654), 111180655.
* IV2Fuc-Lc4Cer => Type IA glycolipid. UDP-N-acetyl-D-galactosamine + IV2Fuc-Lc4Cer <=> UDP + Type IA glycolipid (R06167, EC 2.4.1.40). Catalysed by histo-blood group ABO system transferase: ABO (111171008).
* IV2Fuc-Lc4Cer => Type IB glycolipid. UDP-D-galactose + IV2Fuc-Lc4Cer <=> UDP + Type IB glycolipid (R06168, EC 2.4.1.37). Catalysed by histo-blood group ABO system transferase: ABO.
* Lc4Cer => (Gal)3 (Glc)1 (GlcNAc)1 (Cer)1. UDP-D-galactose + Lc4Cer <=> UDP + G00038 (R06169, EC 2.4.1.87). Catalysed by N-acetyllactosaminide 3-alpha-galactosyltransferase: GGTA1 (111177259).
* (Gal)3 (Glc)1 (GlcNAc)1 (Cer)1 => Type IB glycolipid. GDP-L-fucose + G00038 <=> GDP + Type IB glycolipid (R06170, EC 2.4.1.69). Catalysed by galactoside 2-L-fucosyltransferase 1/2: FUT1, FUT2, 111180655.
* Paragloboside => nLc5Cer. UDP-N-acetyl-D-glucosamine + Paragloboside <=> UDP + nLc5Cer (R05975, EC 2.4.1.149). Catalysed by N-acetyllactosaminide beta-1,3-N-acetylglucosaminyltransferase: 111183111, B3GNT2 (111186581); beta-1,3-N-acetylglucosaminyltransferase 3: B3GNT3 (111166586); beta-1,3-N-acetylglucosaminyltransferase 4: B3GNT4 (111186885).
* nLc5Cer => nLc6Cer. UDP-D-galactose + nLc5Cer <=> UDP + nLc6Cer (R06033, EC 2.4.1.-). Catalysed by beta-1,4-galactosyltransferase 1: B4GALT1; beta-1,4-galactosyltransferase 3: B4GALT3, 111181131; beta-1,4-galactosyltransferase 4: B4GALT4.
* nLc6Cer => nLc7Cer. UDP-N-acetyl-D-glucosamine + nLc6Cer <=> UDP + nLc7Cer (R05974, EC 2.4.1.149). Catalysed by N-acetyllactosaminide beta-1,3-N-acetylglucosaminyltransferase: 111183111, B3GNT2; beta-1,3-N-acetylglucosaminyltransferase 3: B3GNT3.
* nLc6Cer => VI2Fuc-nLc6. GDP-L-fucose + nLc6Cer <=> GDP + VI2Fuc-nLc6 (R06035, EC 2.4.1.69). Catalysed by galactoside 2-L-fucosyltransferase 1/2: FUT1, FUT2, 111180655.
* VI2Fuc-nLc6 => (Gal)3 (Glc)1 (GlcNAc)2 (LFuc)2 (Cer)1. GDP-L-fucose + VI2Fuc-nLc6 <=> GDP + G00081 (R06076, EC 2.4.1.152). Catalysed by 4-galactosyl-N-acetylglucosaminide 3-alpha-L-fucosyltransferase: FUT9 (111163781); galactoside alpha-1,3-fucosyltransferase 4: FUT4 (111167961).
* (Gal)3 (Glc)1 (GlcNAc)2 (LFuc)2 (Cer)1 => Trifucosyl Lewis y. GDP-L-fucose + G00081 <=> GDP + Trifucosyl Lewis y (R06227, EC 2.4.1.152, 2.4.1.-). Catalysed by 4-galactosyl-N-acetylglucosaminide 3-alpha-L-fucosyltransferase: FUT9; galactoside alpha-1,3-fucosyltransferase 4: FUT4.
* VI2Fuc-nLc6 => (Gal)4 (Glc)1 (GlcNAc)2 (LFuc)1 (Cer)1. UDP-D-galactose + VI2Fuc-nLc6 <=> UDP + G00083 (R06190, EC 2.4.1.37). Catalysed by histo-blood group ABO system transferase: ABO.
* VI2Fuc-nLc6 => (Gal)3 (GalNAc)1 (Glc)1 (GlcNAc)2 (LFuc)1 (Cer)1. UDP-N-acetyl-D-galactosamine + VI2Fuc-nLc6 <=> UDP + G00072 (R06193, EC 2.4.1.40). Catalysed by histo-blood group ABO system transferase: ABO.
* nLc6Cer => VI3NeuAc-nLc6Cer. CMP-N-acetylneuraminate + nLc6Cer <=> CMP + VI3NeuAc-nLc6Cer (R06037, EC 2.4.3.6). Catalysed by N-acetyllactosaminide alpha-2,3-sialyltransferase (sialyltransferase 10): ST3GAL6 (111180240).
* nLc6Cer => V3Fuc-nLc6Cer. GDP-L-fucose + nLc6Cer <=> GDP + V3Fuc-nLc6Cer (R06038, EC 2.4.1.152, 2.4.1.-). Catalysed by 4-galactosyl-N-acetylglucosaminide 3-alpha-L-fucosyltransferase: FUT9; galactoside alpha-1,3-fucosyltransferase 4: FUT4.
* V3Fuc-nLc6Cer => V3Fuc,III3Fuc-nLc6Cer. GDP-L-fucose + V3Fuc-nLc6Cer <=> GDP + V3Fuc,III3Fuc-nLc6Cer (R06221, EC 2.4.1.152, 2.4.1.-). Catalysed by 4-galactosyl-N-acetylglucosaminide 3-alpha-L-fucosyltransferase: FUT9; galactoside alpha-1,3-fucosyltransferase 4: FUT4.
* nLc6Cer => (Gal)3 (Glc)1 (GlcNAc)3 (Cer)1. UDP-N-acetyl-D-glucosamine + nLc6Cer <=> UDP + G00077 (R06189, EC 2.4.1.150). Catalysed by N-acetyllactosaminide beta-1,6-N-acetylglucosaminyltransferase: GCNT2 (111181352), 111181354.
* nLc6Cer => III3Fuc-nLc6Cer. GDP-L-fucose + nLc6Cer <=> GDP + III3Fuc-nLc6Cer (R06230, EC 2.4.1.152, 2.4.1.-). Catalysed by 4-galactosyl-N-acetylglucosaminide 3-alpha-L-fucosyltransferase: FUT9; galactoside alpha-1,3-fucosyltransferase 4: FUT4.
* Paragloboside => IV3Gala-nLc4-Cer. UDP-D-galactose + Paragloboside <=> UDP + IV3Gala-nLc4-Cer (R05978, EC 2.4.1.87). Catalysed by N-acetyllactosaminide 3-alpha-galactosyltransferase: GGTA1.
* IV3Gala-nLc4-Cer => Type II B antigen. GDP-L-fucose + IV3Gala-nLc4-Cer <=> GDP + Type II B antigen (R06027, EC 2.4.1.-). Catalysed by galactoside 2-L-fucosyltransferase 1/2: FUT1, FUT2, 111180655.
* Paragloboside => IV2Fuc-nLc4Cer. GDP-L-fucose + Paragloboside <=> GDP + IV2Fuc-nLc4Cer (R06024, EC 2.4.1.69). Catalysed by galactoside 2-L-fucosyltransferase 1/2: FUT1, FUT2, 111180655.
* IV2Fuc-nLc4Cer => Type II B antigen. UDP-D-galactose + IV2Fuc-nLc4Cer <=> UDP + Type II B antigen (R06029, EC 2.4.1.37). Catalysed by histo-blood group ABO system transferase: ABO.
* IV2Fuc-nLc4Cer => III3,IV2Fuc-nLc4Cer. GDP-L-fucose + IV2Fuc-nLc4Cer <=> GDP + III3,IV2Fuc-nLc4Cer (R06095, EC 2.4.1.152, 2.4.1.-). Catalysed by 4-galactosyl-N-acetylglucosaminide 3-alpha-L-fucosyltransferase: FUT9; galactoside alpha-1,3-fucosyltransferase 4: FUT4.
* IV2Fuc-nLc4Cer => Type II A antigen. UDP-N-acetyl-D-galactosamine + IV2Fuc-nLc4Cer <=> UDP + Type II A antigen (R06187, EC 2.4.1.40). Catalysed by histo-blood group ABO system transferase: ABO.
* Paragloboside => III3Fuc-nLc4Cer. GDP-L-fucose + Paragloboside <=> GDP + III3Fuc-nLc4Cer (R06025, EC 2.4.1.152, 2.4.1.-). Catalysed by 4-galactosyl-N-acetylglucosaminide 3-alpha-L-fucosyltransferase: FUT9; galactoside alpha-1,3-fucosyltransferase 4: FUT4.
* Paragloboside => Sialyl-3-paragloboside. CMP-N-acetylneuraminate + Paragloboside <=> CMP + Sialyl-3-paragloboside (R06026, EC 2.4.3.6). Catalysed by N-acetyllactosaminide alpha-2,3-sialyltransferase (sialyltransferase 10): ST3GAL6.
* Sialyl-3-paragloboside => 3',8'-LD1. CMP-N-acetylneuraminate + Sialyl-3-paragloboside <=> CMP + 3',8'-LD1 (R06032, EC 2.4.3.8). Catalysed by alpha-N-acetylneuraminate alpha-2,8-sialyltransferase (sialyltransferase 8A): ST8SIA1 (111176840).
* Sialyl-3-paragloboside => IV3NeuAc,III3Fuc-nLc4Cer. GDP-L-fucose + Sialyl-3-paragloboside <=> GDP + IV3NeuAc,III3Fuc-nLc4Cer (R06075, EC 2.4.1.-). Catalysed by galactoside alpha-1,3-fucosyltransferase 4: FUT4; galactoside alpha-1,3-fucosyltransferase 7: FUT7 (111177001).
* Sialyl-3-paragloboside => IV4GalNAcb-SPG ganglioside. Sialyl-3-paragloboside + UDP-N-acetyl-D-galactosamine <=> IV4GalNAcb-SPG ganglioside + UDP (R13169, EC 2.4.1.165). Catalysed by beta-1,4-N-acetylgalactosaminyltransferase 2: B4GALNT2 (111166349).
* Paragloboside => IV4Gala-nLc4-Cer. UDP-D-galactose + Paragloboside <=> UDP + IV4Gala-nLc4-Cer (R11375, EC 2.4.1.228). Catalysed by lactosylceramide 4-alpha-galactosyltransferase: A4GALT (111186415).
* Paragloboside => PX2. UDP-N-acetyl-D-galactosamine + Paragloboside <=> UDP + PX2 (R11378, EC 2.4.1.79). Catalysed by galactosylgalactosylglucosylceramide beta-D-acetylgalactosaminyltransferase: B3GALNT1 (111174411), 111185630, 111185631.
* Gal-TypeIIA glycolipid => Type IIIH glycolipid. GDP-L-fucose + Gal-TypeIIA glycolipid <=> GDP + Type IIIH glycolipid (R06031, EC 2.4.1.69). Catalysed by galactoside 2-L-fucosyltransferase 1/2: FUT1, FUT2, 111180655.
* Type IIIH glycolipid => Type IIIA glycolipid. UDP-N-acetyl-D-galactosamine + Type IIIH glycolipid <=> UDP + Type IIIA glycolipid (R06197, EC 2.4.1.40). Catalysed by histo-blood group ABO system transferase: ABO.
* nLc8Cer => (Gal)4 (Glc)1 (GlcNAc)3 (LFuc)1 (Cer)1. GDP-L-fucose + nLc8Cer <=> GDP + G00084 (R06039, EC 2.4.1.152, 2.4.1.-). Catalysed by 4-galactosyl-N-acetylglucosaminide 3-alpha-L-fucosyltransferase: FUT9; galactoside alpha-1,3-fucosyltransferase 4: FUT4.
* (Gal)4 (Glc)1 (GlcNAc)3 (LFuc)1 (Cer)1 => (Gal)4 (Glc)1 (GlcNAc)3 (LFuc)2 (Cer)1. GDP-L-fucose + G00084 <=> GDP + G00085 (R06222, EC 2.4.1.152, 2.4.1.-). Catalysed by 4-galactosyl-N-acetylglucosaminide 3-alpha-L-fucosyltransferase: FUT9; galactoside alpha-1,3-fucosyltransferase 4: FUT4.
* (Gal)4 (Glc)1 (GlcNAc)3 (LFuc)2 (Cer)1 => (Gal)4 (Glc)1 (GlcNAc)3 (LFuc)3 (Cer)1. GDP-L-fucose + G00085 <=> GDP + G00086 (R06224, EC 2.4.1.152, 2.4.1.-). Catalysed by 4-galactosyl-N-acetylglucosaminide 3-alpha-L-fucosyltransferase: FUT9; galactoside alpha-1,3-fucosyltransferase 4: FUT4.
* (Gal)4 (GalNAc)1 (Glc)1 (GlcNAc)2 (LFuc)1 (Cer)1 => (Gal)4 (GalNAc)1 (Glc)1 (GlcNAc)2 (LFuc)2 (Cer)1. GDP-L-fucose + G00073 <=> GDP + G00074 (R06041, EC 2.4.1.69). Catalysed by galactoside 2-L-fucosyltransferase 1/2: FUT1, FUT2, 111180655.
* (Gal)4 (GalNAc)1 (Glc)1 (GlcNAc)2 (LFuc)2 (Cer)1 => Type IIIAb. UDP-N-acetyl-D-galactosamine + G00074 <=> UDP + Type IIIAb (R06191, EC 2.4.1.40). Catalysed by histo-blood group ABO system transferase: ABO.
* GDP-L-fucose + iso-nLc8Cer <=> GDP + Monofucosyllactoisooctaosylceramide (R06085, EC 2.4.1.69). Catalysed by galactoside 2-L-fucosyltransferase 1/2: FUT1, FUT2, 111180655.
* GDP-L-fucose + Monofucosyllactoisooctaosylceramide <=> GDP + G00079 (R06086, EC 2.4.1.69). Catalysed by galactoside 2-L-fucosyltransferase 1/2: FUT1, FUT2, 111180655.
* GDP-L-fucose + iso-nLc8Cer <=> GDP + Monofucosyllactoisooctaosylceramide (R06089, EC 2.4.1.69). Catalysed by galactoside 2-L-fucosyltransferase 1/2: FUT1, FUT2, 111180655.
* GDP-L-fucose + Monofucosyllactoisooctaosylceramide <=> GDP + G00079 (R06090, EC 2.4.1.69). Catalysed by galactoside 2-L-fucosyltransferase 1/2: FUT1, FUT2, 111180655.

Modules complete in this genome:
* Glycosphingolipid biosynthesis, lacto-series, LacCer => Lc4Cer (M00070)
* Glycosphingolipid biosynthesis, neolacto-series, LacCer => nLc4Cer (M00071)
